# RNA biosynthesis > DNA-binding transcriptional regulation > beta-hairpin exposed by alpha/beta-scaffold structure > ERF transcription factor activity > subgroup ERF-III transcription factor

Organism: Solanum tuberosum
Source: MapMan bin assignment (Mercator4 v7, UniTato)

Genes assigned to this bin (30):
- Soltu.DM.08G000070
- Soltu.DM.08G000050
- Soltu.DM.03G035540
- Soltu.DM.01G006810
- Soltu.DM.03G016720
- Soltu.DM.03G016710
- Soltu.DM.11G016120
- Soltu.DM.08G024650
- Soltu.DM.05G020210
- Soltu.DM.10G024840
- Sotub11g027390
- Soltu.DM.10G009280
- Soltu.DM.12G007790
- Soltu.DM.03G016730
- Soltu.DM.06G012920
- Soltu.DM.08G024640
- Soltu.DM.09G004050
- Soltu.DM.01G031210
- Soltu.DM.05G020580
- Soltu.DM.11G025380
- Soltu.DM.03G016750
- Soltu.DM.12G010320
- LOC102585538 (ethylene-responsive transcription factor TINY-like)
- Soltu.DM.03G016740
- Soltu.DM.08G015040
- Soltu.DM.08G000080
- Soltu.DM.12G025240
- Soltu.DM.03G016700
- Soltu.DM.11G016080
- Soltu.DM.06G023090

Identifier: 14.5.7.10.3
Parent bin: RNA biosynthesis > DNA-binding transcriptional regulation > beta-hairpin exposed by alpha/beta-scaffold structure > ERF transcription factor activity
